5-phospho-alpha-D-ribose 1-diphosphate biosynthesis in Cerasibacillus quisquiliarum

Class: Metabolic intermediate biosynthesis. Proteins placed by automatic annotation (unreviewed entries).

Sub-pathway: 5-phospho-alpha-D-ribose 1-diphosphate from D-ribose 5-phosphate (route I)
Step 1 of 1: ribose-phosphate diphosphokinase (EC 2.7.6.1). Genes: prs (CQU01_15150, A0A511UXB5)
  D-ribose 5-phosphate + ATP = 5-phospho-alpha-D-ribose 1-diphosphate + AMP + H(+) [RHEA:15609]

Not placed at a step:
Member: phosphopentomutase (EC 5.4.2.7). Genes: deoB (CQU01_21020, A0A511UYZ8)
  2-deoxy-alpha-D-ribose 1-phosphate = 2-deoxy-D-ribose 5-phosphate [RHEA:27658]
  alpha-D-ribose 1-phosphate = D-ribose 5-phosphate [RHEA:18793]
